ORUFI01G04360 targets (part 7 of 8)
Oryza rufipogon, PlantRegMap

Method: promoter scan with the factor's binding motif, no further support

Genes with the motif in their promoter, continued:
ORUFI12G07220, ORUFI08G02690, ORUFI10G18660, ORUFI01G22230, ORUFI04G06540, ORUFI05G04660, ORUFI10G14090, ORUFI01G48350, EPlORUG00000003110, ORUFI03G33280, ORUFI01G32810, EPlORUG00000001053, ORUFI10G02360, EPlORUG00000000328, ORUFI07G21320, ORUFI03G03960, ORUFI06G07730, ORUFI02G24150, ORUFI09G17480, ORUFI11G22340, ORUFI04G17780, ORUFI01G10590, ORUFI06G21550, ORUFI01G19590, ORUFI10G19400,
ORUFI04G20960, ORUFI08G24290, ORUFI05G23240, ORUFI03G09370, ORUFI01G43220, ORUFI04G14010, ORUFI09G01750, ORUFI01G33310, ORUFI02G01200, ORUFI02G06810, ORUFI06G18830, ORUFI07G22090, ORUFI10G01860, ORUFI01G37340, ORUFI12G02520, ORUFI02G04180, ORUFI01G19090, ORUFI05G25730, ORUFI02G00280, ORUFI03G32320, ORUFI03G03840, ORUFI12G13580, ORUFI01G38650, ORUFI03G28270, ORUFI12G19810,
ORUFI04G32560, ORUFI12G14290, ORUFI02G31970, EPlORUG00000000077, ORUFI06G26000, ORUFI03G28400, ORUFI03G14800, ORUFI09G09960, ORUFI07G11230, ORUFI02G09060, ORUFI10G20160, ORUFI06G04310, ORUFI07G25790, ORUFI04G07550, EPlORUG00000000374, ORUFI08G25480, ORUFI02G25560, ORUFI07G11090, ORUFI03G24550, ORUFI04G30150, ORUFI03G17110, ORUFI06G18650, ORUFI06G06780, ORUFI12G22350, ORUFI03G02260,
ORUFI03G40630, ORUFI11G12460, ORUFI08G01480, ORUFI10G15080, ORUFI05G23700, ORUFI11G01960, ORUFI12G17480, ORUFI03G30420, ORUFI07G10880, ORUFI05G22420, ORUFI10G20120, ORUFI01G27430, ORUFI03G31510, ORUFI04G16630, ORUFI07G09460, ORUFI10G08890, ORUFI07G05370, ORUFI01G40360, ORUFI09G05610, ORUFI06G25950, ORUFI02G17450, ORUFI01G47680, ORUFI02G20080, ORUFI10G19560, ORUFI10G16460,
ORUFI01G37450, ORUFI03G29360, ORUFI10G05840, ORUFI09G15560, ORUFI01G34220, ORUFI11G08780, ORUFI11G10260, ORUFI01G01230, ORUFI01G46750, ORUFI11G01000, ORUFI06G27450, ORUFI06G15810, ORUFI02G34320, ORUFI10G16070, ORUFI07G05150, ORUFI11G22830, ORUFI09G00280, ORUFI08G07580, ORUFI08G07280, ORUFI01G00930, ORUFI09G04150, ORUFI04G17040, ORUFI03G43440, ORUFI03G01810, ORUFI01G23670,
ORUFI07G20110, ORUFI01G23540, ORUFI12G05680, ORUFI06G07050, ORUFI05G28500, ORUFI08G00110, ORUFI04G09740, ORUFI04G03430, ORUFI11G15120, ORUFI02G22960, EPlORUG00000000903, ORUFI01G43990, ORUFI02G37580, ORUFI06G21860, ORUFI03G11460, ORUFI08G01030, ORUFI02G12950, ORUFI04G24850, ORUFI04G24600, ORUFI11G09720, ORUFI12G06280, ORUFI07G20400, ORUFI08G22540, ORUFI02G03150, ORUFI08G16970,
ORUFI11G23170, ORUFI03G04820, ORUFI01G23700, ORUFI01G46300, ORUFI07G21910, ORUFI06G16030, ORUFI03G23710, ORUFI02G38020, ORUFI04G16480, ORUFI11G17530, ORUFI02G19400, ORUFI05G18740, ORUFI07G03860, ORUFI07G04270, ORUFI10G03990, ORUFI12G00060, ORUFI01G06920, ORUFI11G17520, ORUFI07G28030, ORUFI01G34380, ORUFI02G30730, ORUFI05G19510, ORUFI07G10390, ORUFI10G13680, ORUFI11G22350,
ORUFI06G15470, ORUFI08G08930, ORUFI01G26890, ORUFI01G29130, ORUFI08G16050, ORUFI04G08200, ORUFI05G14550, ORUFI08G20010, ORUFI06G02760, ORUFI01G34980, ORUFI02G26900, ORUFI01G35240, ORUFI09G17740, ORUFI01G20930, ORUFI01G06820, ORUFI08G25780, ORUFI03G14860, ORUFI07G02980, ORUFI05G07620, ORUFI04G17600, ORUFI04G05170, ORUFI07G13320, ORUFI06G09150, ORUFI09G19450, EPlORUG00000000543,
ORUFI04G31250, ORUFI07G10910, ORUFI09G10720, ORUFI09G17590, ORUFI07G14160, ORUFI02G21900, ORUFI07G05650, ORUFI05G22240, ORUFI07G17860, ORUFI01G10900, ORUFI12G08710, ORUFI04G14050, ORUFI08G16560, ORUFI07G25390, ORUFI10G02690, ORUFI11G02440, ORUFI12G19120, ORUFI09G08590, ORUFI08G11290, ORUFI11G16110, ORUFI07G15600, ORUFI02G09100, ORUFI05G21130, ORUFI01G04320, ORUFI01G38850,
ORUFI09G14390, ORUFI11G24340, ORUFI09G00510, ORUFI11G06790, ORUFI10G10410, ORUFI04G28370, ORUFI07G14410, ORUFI01G36390, ORUFI06G03680, ORUFI04G28690, ORUFI09G21170, ORUFI01G12120, ORUFI01G21870, ORUFI03G39270, ORUFI03G04040, ORUFI11G18660, ORUFI07G02200, ORUFI05G24380, ORUFI12G12740, ORUFI11G07250, ORUFI08G17900, ORUFI07G16330, ORUFI06G14810, ORUFI04G30800, ORUFI07G22820,
ORUFI12G05320, ORUFI11G09230, ORUFI09G06080, ORUFI06G27670, ORUFI08G01540, ORUFI03G07550, ORUFI01G20770, ORUFI03G15030, ORUFI02G39030, ORUFI06G20610, ORUFI02G08660, ORUFI03G11170, ORUFI05G15580, ORUFI07G09340, ORUFI07G19320, ORUFI05G07070, ORUFI05G01500, ORUFI05G12680, ORUFI12G00030, ORUFI04G18790, ORUFI11G22530, ORUFI08G22940, ORUFI06G29120, ORUFI01G46400, EPlORUG00000002690,
ORUFI12G19930, ORUFI02G20330, ORUFI08G10010, ORUFI02G25660, ORUFI01G34180, ORUFI12G15630, ORUFI08G06920, ORUFI09G12760, ORUFI05G17690, ORUFI05G28050, ORUFI08G14560, ORUFI11G13280, ORUFI03G34300, ORUFI08G26270, ORUFI02G24360, ORUFI03G41570, ORUFI01G37290, ORUFI08G11880, ORUFI01G41840, ORUFI01G15760, ORUFI12G14340, ORUFI08G11850, ORUFI01G26450, ORUFI07G23560, ORUFI01G37270,
ORUFI07G04550, ORUFI04G11840, ORUFI01G44450, ORUFI05G28360, ORUFI05G22020, ORUFI03G05520, ORUFI01G04860, ORUFI03G02970, ORUFI07G27250, ORUFI09G00130, ORUFI11G14180, ORUFI06G07650, ORUFI10G04050, ORUFI01G43460, ORUFI10G20910, ORUFI07G06600, ORUFI12G10550, ORUFI01G44400, ORUFI01G34450, ORUFI03G25180, ORUFI01G15990, ORUFI01G33330, ORUFI05G13390, ORUFI12G11390, ORUFI07G27120,
ORUFI10G09430, ORUFI10G19970, ORUFI11G14420, ORUFI06G16650, ORUFI09G21650, ORUFI10G15190, ORUFI08G18110, ORUFI08G22040, ORUFI03G43490, ORUFI01G44340, ORUFI09G14200, ORUFI03G41240, ORUFI07G26840, ORUFI12G18860, ORUFI10G10320, ORUFI10G20570, ORUFI02G10290, ORUFI08G22230, ORUFI06G23430, ORUFI11G02220, ORUFI06G29170, ORUFI08G09770, ORUFI02G16920, ORUFI05G27110, ORUFI07G12630,
ORUFI10G06300, ORUFI09G14990, ORUFI05G26500, ORUFI11G21590, ORUFI04G10190, ORUFI01G20550, ORUFI04G15860, ORUFI04G19100, ORUFI06G10750, ORUFI05G00940, ORUFI04G11260, ORUFI07G10190, ORUFI01G48260, ORUFI05G16600, ORUFI10G03580, ORUFI01G03190, ORUFI02G09000, ORUFI02G23040, ORUFI02G08440, ORUFI11G12130, ORUFI09G11170, ORUFI12G03160, ORUFI10G11230, ORUFI07G25600, ORUFI04G11800,
EPlORUG00000003137, ORUFI01G45710, ORUFI08G02140, ORUFI02G22240, ORUFI11G05100, ORUFI05G00120, ORUFI08G15800, ORUFI01G35120, ORUFI05G28340, ORUFI07G19600, ORUFI02G22230, ORUFI02G13160, ORUFI06G08320, ORUFI03G14230, ORUFI08G20870, ORUFI12G07930, ORUFI01G06170, ORUFI04G26150, ORUFI02G23020, ORUFI02G00760, ORUFI02G10540, ORUFI12G22450, ORUFI02G31600, ORUFI02G19130, ORUFI12G13440,
ORUFI12G04090, ORUFI09G14770, ORUFI08G02480, ORUFI07G26310, ORUFI05G13260, ORUFI05G05110, ORUFI06G09270, ORUFI07G05800, ORUFI02G08960, EPlORUG00000000380, EPlORUG00000000108, ORUFI05G28380, ORUFI08G10030, ORUFI01G19870, ORUFI02G19240, ORUFI06G03600, ORUFI06G28200, ORUFI06G14060, ORUFI06G24260, ORUFI04G31960, ORUFI04G29820, ORUFI03G01320, ORUFI11G20660, ORUFI01G24760, ORUFI12G00190,
ORUFI03G27520, ORUFI10G15240, ORUFI02G19450, ORUFI09G00080, ORUFI06G02350, ORUFI04G04240, ORUFI10G12090, ORUFI11G05050, ORUFI07G18840, ORUFI12G04520, ORUFI01G47040, ORUFI01G25220, ORUFI06G02530, ORUFI08G23000, ORUFI05G26910, ORUFI12G02990, ORUFI04G13790, ORUFI06G27980, ORUFI06G01730, ORUFI01G03800, ORUFI08G13110, ORUFI02G13040, ORUFI04G25360, ORUFI08G06590, ORUFI08G22030,
ORUFI05G14490, ORUFI01G11410, ORUFI01G18070, ORUFI07G10820, ORUFI06G26960, ORUFI03G37080, ORUFI07G22070, EPlORUG00000000746, ORUFI05G14220, ORUFI03G41910, ORUFI06G25650, ORUFI09G02050, ORUFI09G04720, ORUFI02G15790, ORUFI03G15020, ORUFI04G13650, ORUFI08G07070, ORUFI06G13570, ORUFI11G18580, ORUFI11G23530, ORUFI08G18770, ORUFI06G16820, ORUFI02G23750, ORUFI06G23920, ORUFI01G04030,
ORUFI07G22530, ORUFI10G12040, ORUFI12G21690, ORUFI06G04210, ORUFI06G04300, ORUFI06G21640, ORUFI03G24690, ORUFI04G04070, ORUFI09G01340, ORUFI03G18670, ORUFI06G19680, ORUFI01G04790, ORUFI06G19160, ORUFI01G06910, ORUFI01G36040, ORUFI05G03710, ORUFI04G07830, ORUFI06G18530, ORUFI06G22420, ORUFI02G07970, ORUFI01G32660, ORUFI10G15670, ORUFI10G19040, ORUFI12G12040, ORUFI05G09770,
ORUFI06G29350, ORUFI08G18180, ORUFI03G06250, ORUFI07G00710, ORUFI04G19110, ORUFI02G03020, ORUFI01G08670, ORUFI02G24640, ORUFI12G18250, ORUFI03G16920, ORUFI07G12830, ORUFI05G24720, ORUFI04G03120, ORUFI06G15970, ORUFI01G39110, ORUFI01G48010, ORUFI12G09400, ORUFI10G04900, ORUFI08G13790, ORUFI01G25880, ORUFI06G23020, ORUFI06G00610, ORUFI08G24840, ORUFI02G05450, ORUFI11G24670,
EPlORUG00000003015, ORUFI06G03990, ORUFI09G07250, ORUFI06G20040, ORUFI01G04950, EPlORUG00000000493, ORUFI08G15810, ORUFI06G18350, ORUFI02G07830, ORUFI03G28520, ORUFI10G12510, ORUFI02G11450, ORUFI09G04730, ORUFI09G19000, ORUFI02G21670, ORUFI01G32390, ORUFI08G02910, ORUFI02G26270, ORUFI04G24950, ORUFI07G16220, ORUFI12G09540, ORUFI01G17130, ORUFI02G40090, ORUFI12G09450, ORUFI07G20010,
ORUFI06G27640, ORUFI01G29710, ORUFI08G23930, ORUFI07G03910, ORUFI06G04620, ORUFI01G16570, ORUFI03G11710, ORUFI04G15270, ORUFI04G06160, ORUFI07G18330, ORUFI06G21630, ORUFI04G05780, ORUFI11G19830, ORUFI03G40730, ORUFI01G45620, ORUFI06G24660, ORUFI10G19640, ORUFI03G38030, ORUFI03G07620, ORUFI06G25840, ORUFI09G17730, ORUFI10G17130, ORUFI02G36850, ORUFI01G17970, ORUFI01G16380,
ORUFI02G36490, ORUFI10G11480, ORUFI08G03380, ORUFI06G28170, ORUFI02G35140, ORUFI03G14280, ORUFI01G18670, ORUFI04G14970, ORUFI03G05250, ORUFI06G25330, ORUFI02G02690, ORUFI10G15260, ORUFI07G00670, ORUFI11G16820, ORUFI01G12130, ORUFI08G13970, ORUFI01G44410, ORUFI03G14140, ORUFI08G20770, ORUFI04G05310, ORUFI03G06290, ORUFI03G18780, ORUFI03G20640, ORUFI03G17100, ORUFI05G06050,
ORUFI11G20270, ORUFI03G43620, ORUFI09G01710, ORUFI05G18500, ORUFI03G13080, ORUFI05G16850, ORUFI05G17840, ORUFI01G15010, ORUFI09G11680, ORUFI06G16180, ORUFI01G36980, ORUFI08G04030, ORUFI03G28950, ORUFI01G00850, ORUFI05G19880, ORUFI12G01310, ORUFI03G25990, ORUFI12G21730, ORUFI05G11550, ORUFI03G10000, ORUFI03G05700, ORUFI04G18190, ORUFI02G07460, ORUFI07G12770, ORUFI10G12830,
ORUFI07G11400, ORUFI03G20630, ORUFI08G26550, ORUFI02G23530, ORUFI07G02690, ORUFI06G19960, ORUFI12G13970, ORUFI05G07310, ORUFI01G20260, ORUFI07G16620, ORUFI08G04760, ORUFI07G24980, ORUFI08G12980, ORUFI06G04930, EPlORUG00000003207, ORUFI07G04930, ORUFI12G01710, ORUFI02G20850, ORUFI10G12750, ORUFI06G16940, ORUFI11G12270, ORUFI04G20780, ORUFI10G02970, ORUFI05G11030, ORUFI07G13930,
ORUFI05G16620, ORUFI05G07550, ORUFI03G28010, ORUFI11G08170, ORUFI07G07400, ORUFI12G08200, ORUFI01G48180, ORUFI09G10260, ORUFI04G25920, ORUFI07G24520, ORUFI10G02130, ORUFI01G02630, ORUFI04G23700, ORUFI03G17440, ORUFI08G00800, ORUFI04G16290, ORUFI02G00010, ORUFI12G12890, ORUFI06G26560, ORUFI12G21400, ORUFI02G31470, ORUFI08G24730, ORUFI02G19970, ORUFI04G12190, ORUFI09G18900,
ORUFI09G19480, ORUFI12G10010, ORUFI01G09860, ORUFI09G08540, ORUFI11G07220, ORUFI11G11730, ORUFI01G13080, ORUFI03G37270, ORUFI07G23740, ORUFI02G11870, ORUFI01G27080, ORUFI08G01210, ORUFI11G23150, ORUFI02G13700, ORUFI11G06010, ORUFI06G04130, ORUFI04G13530, ORUFI04G25630, ORUFI09G05750, ORUFI02G14580, ORUFI02G05030, ORUFI08G08340, ORUFI01G46150, ORUFI08G23850, ORUFI04G10940,
ORUFI11G03120, ORUFI06G17480, ORUFI06G08260, ORUFI05G20060, ORUFI08G19390, ORUFI03G36150, ORUFI04G12370, ORUFI04G24140, ORUFI03G39500, ORUFI05G24850, ORUFI03G23170, ORUFI02G07070, ORUFI03G30130, ORUFI05G12530, ORUFI10G01360, ORUFI02G11970, ORUFI04G19870, ORUFI05G13820, ORUFI02G15610, ORUFI05G01620, ORUFI04G11100, ORUFI01G04060, ORUFI05G17960, ORUFI04G20970, ORUFI01G38610,
ORUFI01G08630, ORUFI03G25170, ORUFI02G21620, ORUFI01G36850, ORUFI10G09620, ORUFI06G12560, ORUFI02G38060, ORUFI07G25060, ORUFI12G19350, ORUFI03G16620, ORUFI04G03440, ORUFI01G12860, ORUFI08G09830, ORUFI02G32910, ORUFI07G25860, ORUFI06G12420, ORUFI05G01130, ORUFI05G21670, ORUFI06G10360, ORUFI12G19300, ORUFI07G27310, ORUFI07G10690, ORUFI06G29710, ORUFI05G05630, ORUFI08G09330,
ORUFI01G41590, ORUFI03G15090, ORUFI05G10990, ORUFI06G29300, ORUFI05G03680, ORUFI05G25860, ORUFI04G02910, ORUFI08G24380, ORUFI04G07200, ORUFI03G37910, ORUFI05G22000, ORUFI10G15950, ORUFI01G25290, ORUFI01G33180, ORUFI01G10440, ORUFI03G40490, ORUFI03G35980, ORUFI06G03660, ORUFI09G17380, ORUFI09G08960, EPlORUG00000000618, ORUFI10G07740, ORUFI01G07680, ORUFI08G00100, ORUFI11G13110,
ORUFI06G22520, ORUFI03G31610, ORUFI06G27500, ORUFI08G05890, ORUFI05G19360, ORUFI11G12470, ORUFI01G11300, ORUFI03G19170, ORUFI07G00200, EPlORUG00000003098, ORUFI03G18720, ORUFI04G27320, ORUFI08G26280, ORUFI12G20970, ORUFI01G05850, ORUFI01G08880, ORUFI09G03880, ORUFI03G35500, ORUFI01G21520, ORUFI07G24630, ORUFI10G07970, EPlORUG00000002367, ORUFI03G24980, ORUFI05G07570, ORUFI04G18250,
ORUFI08G09570, ORUFI09G11370, ORUFI03G22200, ORUFI08G06570, ORUFI04G23230, ORUFI04G11290, ORUFI06G05200, ORUFI07G12310, ORUFI03G06480, ORUFI05G13900, ORUFI05G05590, ORUFI09G09530, ORUFI02G34200, ORUFI03G15290, ORUFI05G07560, ORUFI08G18580, ORUFI02G12400, ORUFI05G06540, ORUFI06G09840, ORUFI03G22710, ORUFI12G02870, ORUFI01G36000, ORUFI08G22700, ORUFI07G13970, ORUFI06G19610,
ORUFI03G05110, ORUFI12G03800, ORUFI05G08110, ORUFI11G16540, ORUFI07G04850, ORUFI03G03780, ORUFI09G07910, ORUFI03G04570, ORUFI02G27540, ORUFI08G07560, ORUFI05G12580, ORUFI01G32360, ORUFI11G02270, ORUFI04G28830, ORUFI06G16130, ORUFI05G25930, ORUFI12G18390, ORUFI04G10540, ORUFI01G34010, ORUFI04G16560, EPlORUG00000002951, ORUFI08G08000, ORUFI07G25500, ORUFI02G01600, ORUFI04G31130,
ORUFI01G08250, ORUFI11G00260, ORUFI05G04060, ORUFI03G24180, ORUFI01G44740, ORUFI11G03080, ORUFI09G21640, ORUFI03G31630, ORUFI04G30350, ORUFI02G10180, ORUFI02G18230, ORUFI11G03050, ORUFI08G26470, ORUFI11G15850, ORUFI05G03770, ORUFI08G03230, ORUFI08G07950, ORUFI08G03970, ORUFI04G25820, ORUFI07G06500, ORUFI06G24870, ORUFI02G12640, ORUFI07G07160, ORUFI10G17310, ORUFI01G09660,
ORUFI02G06710, ORUFI02G17630, ORUFI01G30950, ORUFI04G13120, ORUFI09G12450, ORUFI05G15200, ORUFI07G20320, ORUFI04G14660, ORUFI07G16130, ORUFI10G15010, ORUFI06G22950, ORUFI04G13310, ORUFI05G02300, ORUFI11G15620, ORUFI01G08720, ORUFI08G23710, ORUFI08G21040, ORUFI01G41490, ORUFI03G38780, ORUFI02G14920, ORUFI10G20240, ORUFI11G14970, ORUFI10G17260, ORUFI12G03300, ORUFI12G11830,
ORUFI11G02970, ORUFI02G28940, ORUFI01G22630, ORUFI03G36460, ORUFI05G22310, ORUFI12G10420, ORUFI09G08750, ORUFI03G40350, ORUFI04G11460, ORUFI01G42290, ORUFI09G11960, ORUFI03G11100, ORUFI07G22500, ORUFI05G05380, ORUFI01G46830, ORUFI07G04940, ORUFI12G15670, ORUFI02G13030, ORUFI12G14530, ORUFI09G10950, ORUFI06G18450, ORUFI01G46770, ORUFI03G07210, ORUFI03G23780, ORUFI09G16300,
ORUFI02G04040, ORUFI01G32630, ORUFI04G22060, ORUFI12G14570, ORUFI01G48280, ORUFI07G09320, ORUFI06G16680, ORUFI01G38110, ORUFI10G20970, ORUFI04G26310, ORUFI07G22120, ORUFI04G11650, ORUFI04G30450, ORUFI01G20690, ORUFI05G20100, ORUFI09G06910, ORUFI10G09880, ORUFI11G05670, ORUFI08G00270, ORUFI08G15780, ORUFI09G14620, ORUFI02G02480, ORUFI04G05890, ORUFI02G12220, ORUFI07G25900,
ORUFI04G01190, ORUFI08G12490, ORUFI07G20830, ORUFI10G02190, ORUFI08G06350, ORUFI10G17000, ORUFI07G11210, EPlORUG00000002988, ORUFI07G11750, ORUFI12G10500, EPlORUG00000002947, ORUFI04G27100, ORUFI02G06020, ORUFI01G07430, ORUFI03G19560, ORUFI03G05880, ORUFI03G40010, ORUFI06G01930, ORUFI08G04920, ORUFI03G40370, ORUFI08G17020, ORUFI01G20120, ORUFI02G36750, ORUFI10G15050, ORUFI03G24790,
ORUFI12G00490, ORUFI12G06120, EPlORUG00000002337, ORUFI07G12910, ORUFI03G18000, ORUFI04G29460, ORUFI02G08830, ORUFI11G01300, ORUFI05G11700, ORUFI02G02930, ORUFI11G23250, ORUFI10G04510, ORUFI03G08190, ORUFI04G31470, EPlORUG00000000403, ORUFI06G10530, ORUFI03G37360, ORUFI12G05630, ORUFI02G12130, ORUFI03G29550, ORUFI01G45650, ORUFI01G11700, ORUFI10G20860, ORUFI09G09300, ORUFI07G19990,
ORUFI04G03500, ORUFI09G05010, ORUFI04G31700, EPlORUG00000000340, ORUFI11G22800, ORUFI03G36230, ORUFI07G17740, ORUFI05G25050, ORUFI03G42320, ORUFI10G18990, ORUFI12G15000, ORUFI12G04360, ORUFI10G19790, ORUFI01G09850, ORUFI04G02300, ORUFI09G10080, ORUFI05G13140, ORUFI02G17490, ORUFI03G41500, ORUFI11G16850, ORUFI06G09310, ORUFI03G35930, ORUFI07G15210, ORUFI06G19780, ORUFI03G36960,
ORUFI11G04250, ORUFI08G04460, ORUFI03G04660, ORUFI01G35470, ORUFI04G10270, ORUFI01G21300, ORUFI09G16620, ORUFI11G23370, ORUFI08G19700, ORUFI04G25860, ORUFI01G41850, ORUFI02G11140, ORUFI03G15320, ORUFI04G16500, ORUFI07G06040, ORUFI01G45370, ORUFI01G32710, ORUFI02G10480, ORUFI12G09940, ORUFI06G29860, ORUFI10G03020, ORUFI09G14910, ORUFI04G32340, ORUFI02G05110, ORUFI11G19250,
ORUFI05G03600, ORUFI01G14010, ORUFI05G08400, ORUFI11G22520, ORUFI01G43430, ORUFI04G11380, ORUFI06G02380, ORUFI01G02660, ORUFI01G24100, ORUFI02G29360, ORUFI04G00930, ORUFI03G40760, ORUFI06G27440, ORUFI04G28340, ORUFI02G21410, ORUFI02G24900, ORUFI03G19580, ORUFI02G09980, ORUFI06G12050, ORUFI08G06450, ORUFI06G02240, ORUFI06G02450, ORUFI02G38580, ORUFI12G20850, ORUFI11G21550,
ORUFI06G10050, ORUFI02G37500, ORUFI12G19660, ORUFI02G04350, ORUFI06G21050, ORUFI02G05240, ORUFI11G25220, ORUFI02G27040, ORUFI11G06840, ORUFI02G20700, ORUFI07G15660, ORUFI08G11080, ORUFI03G11660, ORUFI04G02760, ORUFI02G34190, ORUFI01G09270, ORUFI12G04110, ORUFI08G11810, ORUFI11G05540, ORUFI01G48020, ORUFI02G26600, ORUFI04G31990, ORUFI05G21630, ORUFI02G34310, ORUFI01G05070,
ORUFI02G14240, ORUFI07G04710, ORUFI01G30310, ORUFI08G18880, ORUFI04G09660, ORUFI02G03230, ORUFI05G20720, ORUFI02G33190, EPlORUG00000003067, ORUFI03G25020, ORUFI09G11300, ORUFI04G31510, ORUFI01G46340, ORUFI11G04620, ORUFI08G05450, ORUFI01G15240, ORUFI04G01970, ORUFI03G41900, ORUFI08G23550, ORUFI08G23640, ORUFI09G16270, ORUFI06G07190, ORUFI01G23840, ORUFI09G18570, ORUFI08G12780,
ORUFI03G16650, ORUFI04G32460, ORUFI08G08660, ORUFI12G02630, ORUFI11G12650, ORUFI03G34610, ORUFI04G31340, ORUFI12G22030, ORUFI04G28540, ORUFI01G23850, ORUFI06G16220, ORUFI08G22440, ORUFI06G15580, ORUFI05G30250, ORUFI12G02230, ORUFI04G20100, ORUFI01G15120, ORUFI02G13820, ORUFI09G14240, ORUFI03G09750, ORUFI01G48840, ORUFI06G20680, ORUFI03G03470, ORUFI02G08470, ORUFI01G16270,
ORUFI03G35990, ORUFI11G10740, ORUFI12G16530, ORUFI02G07800, ORUFI06G22630, ORUFI02G27470, ORUFI12G07780, ORUFI11G01570, ORUFI01G23490, ORUFI02G31040, ORUFI11G08360, ORUFI09G19620, ORUFI01G32990, ORUFI03G20130, ORUFI08G19530, ORUFI11G12150, ORUFI08G04010, ORUFI02G25900, ORUFI06G12290, ORUFI07G22480, ORUFI04G08600, ORUFI12G18370, ORUFI05G15820, ORUFI06G24990, ORUFI06G14180,
ORUFI12G19690, ORUFI05G02910, ORUFI07G24390, ORUFI03G00270, ORUFI07G18780, ORUFI04G27150, ORUFI06G04020, ORUFI05G03100, ORUFI02G11060, ORUFI02G20230, ORUFI07G12520, ORUFI06G10690, ORUFI05G12330, ORUFI02G16520, ORUFI08G24400, ORUFI05G25020, ORUFI05G06320, ORUFI02G01220, ORUFI11G14560, ORUFI01G28220, EPlORUG00000002427, ORUFI06G04260, ORUFI07G08660, ORUFI06G13510, ORUFI05G07250,
ORUFI06G29100, ORUFI10G03180, ORUFI12G02820, EPlORUG00000000350, ORUFI02G21970, ORUFI09G02710, ORUFI09G15450, ORUFI08G24410, ORUFI01G46540, ORUFI02G00820, EPlORUG00000000396, ORUFI06G19750, ORUFI03G32660, ORUFI03G01200, ORUFI10G02390, ORUFI01G09040, ORUFI08G19850, ORUFI01G06130, ORUFI07G22400, ORUFI03G38650, ORUFI08G19210, ORUFI01G22040, ORUFI02G06360, ORUFI10G12080, ORUFI10G17770,
EPlORUG00000000455, ORUFI05G15300, ORUFI01G11310, ORUFI01G23800, ORUFI03G31320, ORUFI02G32180, ORUFI01G21000, ORUFI02G07090, ORUFI04G31720, ORUFI01G00050, ORUFI04G07160, ORUFI08G22420, ORUFI12G16420, ORUFI05G23610, ORUFI03G24260, ORUFI07G13100, ORUFI05G16440, ORUFI02G12110, ORUFI07G18120, ORUFI02G30850, ORUFI02G23630, ORUFI09G00490, ORUFI02G25550, ORUFI06G00060, ORUFI01G09880,
ORUFI11G19150, ORUFI06G14540, ORUFI10G01300, ORUFI11G17800, ORUFI11G04370, ORUFI08G15680, ORUFI04G01010, ORUFI11G11090, ORUFI08G24220, ORUFI06G27940, ORUFI09G05020, ORUFI06G22330, ORUFI01G23370, ORUFI01G36560, ORUFI12G22240, ORUFI06G23870, ORUFI04G05810, ORUFI01G42350, ORUFI12G19830, ORUFI08G14930, ORUFI03G04630, ORUFI02G06470, ORUFI03G38970, ORUFI03G11250, ORUFI08G26510,
ORUFI01G23930, ORUFI09G22000, ORUFI02G38080, ORUFI03G03980, ORUFI06G09780, ORUFI04G12680, ORUFI03G11930, ORUFI01G18130, ORUFI11G10230, ORUFI11G20960, ORUFI07G06450, ORUFI01G25180, ORUFI01G22030, ORUFI04G27110, ORUFI03G30020, ORUFI06G11070, ORUFI03G21900, ORUFI05G15650, ORUFI02G17920, ORUFI05G04610, ORUFI07G13140, ORUFI05G00710, ORUFI11G04710, ORUFI02G39710, ORUFI01G23190,
ORUFI06G03290, ORUFI12G01130, ORUFI07G18700, ORUFI01G10700, ORUFI07G05230, ORUFI05G23030, ORUFI09G01480, ORUFI09G04870, ORUFI01G21480, ORUFI01G16990, ORUFI06G15250, ORUFI01G25280, ORUFI02G08820, ORUFI08G21960, ORUFI01G00650, ORUFI06G25030, ORUFI07G02870, ORUFI07G12330, ORUFI06G29280, ORUFI04G12770, ORUFI01G26220, ORUFI02G17620, ORUFI02G35860, ORUFI03G18060, ORUFI10G09650,
ORUFI07G05040, ORUFI08G02880, ORUFI05G27590, ORUFI01G01220, ORUFI04G30870, ORUFI04G17880, ORUFI06G12300, ORUFI12G12280, ORUFI05G28120, ORUFI03G17170, ORUFI04G01000, ORUFI02G00900, EPlORUG00000003211, EPlORUG00000000589, ORUFI02G36640, ORUFI02G39380, ORUFI12G19650, ORUFI08G04060, ORUFI05G03410, ORUFI05G12850, ORUFI11G15870, ORUFI02G04610, ORUFI10G04030, ORUFI08G05880, ORUFI04G12860,
ORUFI09G21520, ORUFI03G38460, ORUFI06G06620, ORUFI05G09570, ORUFI07G05570, ORUFI03G02800, ORUFI05G03120, ORUFI03G39760, ORUFI09G17470, ORUFI09G02040, ORUFI03G07390, ORUFI05G15080, ORUFI12G12090, ORUFI01G26490, ORUFI07G12430, ORUFI02G01270, ORUFI05G01310, ORUFI01G00510, ORUFI11G04190, ORUFI02G20420, ORUFI01G23750, ORUFI06G27390, ORUFI05G13540, ORUFI06G14890, ORUFI08G08200,
ORUFI02G09590, ORUFI01G24510, ORUFI07G22960, ORUFI04G17900, ORUFI01G04270, ORUFI07G14080, ORUFI03G43400, ORUFI02G00520, ORUFI09G18130, ORUFI03G25980, ORUFI01G40600, ORUFI02G08870, ORUFI01G48550, ORUFI07G05110, ORUFI03G20920, ORUFI03G00300, ORUFI08G01840, ORUFI09G14170, ORUFI04G19780, ORUFI06G28320, ORUFI11G15740, ORUFI07G07830, ORUFI03G43220, ORUFI06G07030, ORUFI03G12830,
ORUFI08G09920, ORUFI08G01330, ORUFI07G07860, ORUFI08G24720, ORUFI01G30580, ORUFI02G37160, ORUFI09G03560, ORUFI03G40460, ORUFI05G00800, ORUFI10G09330, ORUFI01G31090, ORUFI11G07000, ORUFI01G29340, ORUFI10G17510, ORUFI01G06530, ORUFI03G22450, ORUFI10G01190, ORUFI11G18440, ORUFI03G02620, ORUFI04G13070, ORUFI11G06940, ORUFI06G13200, ORUFI03G02060, ORUFI09G06470, ORUFI05G03960,
ORUFI02G40200, ORUFI03G07040, ORUFI02G21000, ORUFI06G19860, ORUFI01G19580, ORUFI11G24360, ORUFI12G02100, ORUFI07G08420, ORUFI03G08610, ORUFI09G14890, ORUFI01G46350, ORUFI12G03680, ORUFI06G20250, ORUFI11G08060, ORUFI07G03200, ORUFI12G20990, ORUFI09G14710, ORUFI07G13610, ORUFI11G14260, ORUFI10G07450, ORUFI09G21070, ORUFI10G00640, ORUFI01G35920, ORUFI07G01670, ORUFI03G02080,
ORUFI03G40410, ORUFI08G04330, ORUFI03G22360, ORUFI09G10420, ORUFI08G10580, ORUFI07G07650, ORUFI01G39360, ORUFI08G07260, ORUFI04G19610, ORUFI02G20860, ORUFI05G07210, ORUFI11G20450, ORUFI03G27470, ORUFI01G24250, ORUFI04G08940, ORUFI06G02620, ORUFI05G11200, ORUFI03G35410, ORUFI01G40170, ORUFI08G22550, ORUFI03G17470, ORUFI07G10850, ORUFI07G13950, ORUFI03G00980, ORUFI10G09530,
ORUFI11G09900, ORUFI04G06740, ORUFI03G34940, ORUFI06G01150, ORUFI06G07040, ORUFI09G16570, ORUFI09G07770, ORUFI07G01580, ORUFI01G08690, ORUFI09G07780, ORUFI07G26190, ORUFI11G08510, ORUFI02G37450, ORUFI11G12950, ORUFI06G06580, ORUFI07G02170, ORUFI08G20930, ORUFI12G06460, ORUFI11G16530, ORUFI04G10720, ORUFI05G06380, ORUFI04G28130, ORUFI12G21870, ORUFI02G18020, ORUFI04G31560,
ORUFI02G09430, ORUFI04G00260, ORUFI08G20100, ORUFI01G11610, ORUFI06G09680, ORUFI10G11740, ORUFI06G08200, ORUFI05G20330, ORUFI03G17370, ORUFI04G23590, ORUFI02G08840, ORUFI01G36060, ORUFI03G40620, ORUFI11G21190, ORUFI06G05320, ORUFI01G04250, ORUFI05G00960, ORUFI03G41070, EPlORUG00000000131, ORUFI06G23640, ORUFI05G23730, ORUFI01G29630, ORUFI01G13460, ORUFI01G11800, ORUFI02G27720,
ORUFI05G08150, ORUFI09G05620, ORUFI12G11670, ORUFI06G28760, ORUFI02G36210, ORUFI03G26530, ORUFI04G29450, ORUFI11G23630, ORUFI12G02580, ORUFI01G42480, ORUFI04G05930, ORUFI12G06890, ORUFI03G40380, ORUFI02G05390, ORUFI09G11290, ORUFI03G34470, ORUFI02G24890, ORUFI05G15420, ORUFI09G20700, ORUFI06G29000, ORUFI04G18910, ORUFI04G12690, ORUFI06G04570, ORUFI05G02800, ORUFI05G03530,
EPlORUG00000001517, ORUFI06G14840, ORUFI11G00350, ORUFI04G18900, ORUFI01G07390, ORUFI03G15810, ORUFI06G06700, ORUFI09G10990, ORUFI11G22170, ORUFI12G10490, ORUFI01G00760, ORUFI02G28570, ORUFI01G44490, ORUFI05G18650, ORUFI06G09660, ORUFI11G25110, ORUFI11G01090, ORUFI02G30620, ORUFI12G10780, ORUFI12G01430, ORUFI04G17150, ORUFI07G26760, ORUFI08G23280, ORUFI10G12180, ORUFI06G23400,
ORUFI12G21020, ORUFI01G05920, ORUFI07G22650, ORUFI05G06770, ORUFI05G01520, ORUFI01G22720, ORUFI11G24660, ORUFI02G01090, ORUFI01G40320, ORUFI01G08770, ORUFI04G11820, ORUFI01G16630, ORUFI02G05570, ORUFI01G11870, ORUFI12G16270, ORUFI01G08320, ORUFI08G03150, ORUFI08G17240, ORUFI09G13870, ORUFI01G20700, ORUFI04G06950, ORUFI08G24390, ORUFI11G07840, ORUFI02G24690, ORUFI03G28660,
ORUFI05G04510, ORUFI02G02160, ORUFI03G05000, ORUFI12G11580, ORUFI03G09130, ORUFI01G41330, ORUFI03G42520, ORUFI12G16480, ORUFI03G10680, ORUFI09G10560, ORUFI11G25370, ORUFI10G13400, ORUFI03G37200, ORUFI10G12800, ORUFI03G17820, ORUFI09G02840, ORUFI11G19010, ORUFI08G03510, ORUFI08G21770, ORUFI09G12460, ORUFI03G07080, ORUFI05G00640, ORUFI04G13360, ORUFI01G14740, ORUFI08G01170,
ORUFI04G07260, ORUFI01G42820, ORUFI02G32900, ORUFI07G06540, ORUFI01G06220, ORUFI12G18040, ORUFI07G21000, ORUFI10G09580, ORUFI11G16080, ORUFI03G00820, ORUFI02G11360, EPlORUG00000000652, ORUFI08G20690, ORUFI11G09990, ORUFI05G30270, EPlORUG00000001100, ORUFI08G11620, ORUFI03G05610, ORUFI04G11730, ORUFI05G06810, ORUFI01G06870, ORUFI02G09420, ORUFI02G03940, ORUFI11G18030, ORUFI02G35630,
ORUFI08G03870, ORUFI02G04100, ORUFI05G09800, ORUFI01G39930, ORUFI04G23560, ORUFI07G24180, ORUFI03G30060, ORUFI04G04640, ORUFI01G04980, ORUFI12G08890, ORUFI03G27200, ORUFI03G12460, ORUFI01G20780, ORUFI02G39930, ORUFI08G01950, ORUFI05G18290, ORUFI10G15960, ORUFI01G05160, ORUFI12G09270, ORUFI06G27200, ORUFI09G20770, ORUFI01G10220, ORUFI05G21390, ORUFI01G31910, ORUFI07G27880,
ORUFI10G20590, ORUFI03G17220, ORUFI08G25850, ORUFI07G08220, ORUFI05G06100, ORUFI07G19650, ORUFI06G27230, ORUFI01G00090, ORUFI03G21010, ORUFI07G11170, ORUFI05G25180, ORUFI08G15860, ORUFI01G16360, ORUFI06G03330, ORUFI12G14440, ORUFI05G20610, ORUFI08G02210, ORUFI04G27750, ORUFI03G43200, ORUFI01G26590, ORUFI12G07370, ORUFI01G15260, ORUFI01G39600, ORUFI03G29470, ORUFI03G06520,
ORUFI06G00170, ORUFI06G17800, ORUFI07G00190, ORUFI06G22370, ORUFI01G18980, ORUFI11G09020, ORUFI04G03670, ORUFI07G23910, ORUFI01G40300, ORUFI01G26610, ORUFI04G31000, ORUFI08G05840, ORUFI01G24240, ORUFI06G27710, ORUFI03G30780, ORUFI11G12570, ORUFI03G17590, ORUFI08G21080, ORUFI06G20700, ORUFI05G20890, ORUFI12G00730, ORUFI01G05910, ORUFI05G19800, ORUFI03G43050, ORUFI11G12710,
ORUFI04G09400, ORUFI06G05800, ORUFI03G33350, ORUFI07G23060, ORUFI08G01240, ORUFI04G03300, ORUFI04G01490, ORUFI10G04000, ORUFI01G18750, ORUFI09G02510, ORUFI02G06840, ORUFI02G08920, ORUFI05G26470, ORUFI02G08910, ORUFI12G22650, ORUFI09G20990, ORUFI12G01970, ORUFI03G25820, ORUFI04G02020, ORUFI08G25830, ORUFI07G10200, ORUFI09G17060, ORUFI05G03200, ORUFI03G31400, ORUFI01G15770,
ORUFI06G18160, ORUFI05G11760, ORUFI08G17190, ORUFI02G14330, ORUFI04G03980, ORUFI05G30340, ORUFI02G03140, ORUFI10G02590, ORUFI01G06880, ORUFI04G24220, ORUFI07G04470, ORUFI03G32100, ORUFI06G11570, ORUFI11G25030, ORUFI12G17040, ORUFI05G11940, ORUFI02G31530, ORUFI02G16810, ORUFI03G10910, ORUFI08G15850, ORUFI02G21570, ORUFI03G34600, ORUFI11G12920, ORUFI07G14310, ORUFI07G10650,
ORUFI09G15440, ORUFI01G17960, ORUFI08G17630, ORUFI05G01640, ORUFI03G35620, ORUFI01G44420, ORUFI07G10600, ORUFI04G13350, ORUFI12G05160, ORUFI09G17010, ORUFI02G05150, ORUFI03G09800, ORUFI12G05110, ORUFI01G45270, ORUFI03G17770, ORUFI08G21740, ORUFI01G46490, ORUFI11G02430, ORUFI05G17500, ORUFI06G03360, ORUFI04G24280, ORUFI01G42960, ORUFI02G20430, ORUFI01G43020, ORUFI09G18800,
ORUFI09G18790, ORUFI06G17860, ORUFI10G06830, ORUFI01G39530, ORUFI01G09430, ORUFI01G36970, ORUFI02G22770, ORUFI07G23690, ORUFI07G25940, ORUFI03G35450, ORUFI10G20620, ORUFI09G03250, ORUFI11G19590, ORUFI03G00870, ORUFI03G03970, ORUFI08G01960, ORUFI02G08430, ORUFI12G00860, ORUFI05G03110, ORUFI04G09260, ORUFI02G10520, ORUFI07G02810, ORUFI10G19050, ORUFI05G29290, ORUFI08G13490,
ORUFI06G24470, ORUFI10G09640, ORUFI07G03600, ORUFI08G17560, ORUFI03G42600, ORUFI12G17360, ORUFI01G47280, ORUFI02G34720, ORUFI02G25890, ORUFI06G16400, ORUFI05G15620, ORUFI12G15970, ORUFI01G21100, ORUFI05G15170, ORUFI10G07780, ORUFI01G24890, ORUFI04G14080, ORUFI08G24120, ORUFI08G11690, ORUFI03G17960, ORUFI05G04870, ORUFI06G00900, ORUFI04G31190, ORUFI06G29940, ORUFI03G01040,
ORUFI05G27630, ORUFI10G12710, ORUFI01G41790, ORUFI12G10730, ORUFI01G36130, ORUFI06G07400, ORUFI08G12110, ORUFI11G23540, ORUFI01G01890, ORUFI04G12030, ORUFI06G19330, ORUFI01G44810, ORUFI08G26580, ORUFI01G41720, ORUFI07G15780, ORUFI03G06280, ORUFI03G36370, ORUFI03G43390, ORUFI04G23740, EPlORUG00000000051, ORUFI04G03800, ORUFI09G18090, ORUFI05G09390, ORUFI04G08120, ORUFI01G37240,
ORUFI03G34430, ORUFI06G23770, ORUFI01G25200, ORUFI05G24220, ORUFI04G29210, ORUFI01G02030, ORUFI04G21330, ORUFI07G26130, ORUFI02G32780, ORUFI04G06260, ORUFI05G14780, ORUFI04G03750, ORUFI08G01270, ORUFI05G03540, ORUFI11G24200, ORUFI02G16020, ORUFI02G15470, ORUFI01G18690, ORUFI03G19730, ORUFI09G00760, EPlORUG00000001352, ORUFI02G21540, ORUFI07G09470, ORUFI03G42150, ORUFI04G24720
